# Redox homeostasis > glutathione-based redox regulation > glutathione biosynthesis > glutathione synthetase (GS)

Organism: Zea mays
Source: MapMan bin assignment (PLAZA 5.0)

Genes assigned to this bin (2):
- LOC100273590 (Glutathione synthetase chloroplastic)
- LOC542055 (uncharacterized LOC542055)

Identifier: 10.3.1.2
Parent bin: Redox homeostasis > glutathione-based redox regulation > glutathione biosynthesis
